Protein biosynthesis > ribosome biogenesis > large ribosomal subunit (LSU) > LSU proteome > component RPL36
Phyllostachys edulis, MapMan bin assignment (PLAZA 5.0)

Identifier: 17.1.2.1.37
Parent bin: Protein biosynthesis > ribosome biogenesis > large ribosomal subunit (LSU) > LSU proteome

Genes assigned to this bin (5):
PH02Gene04983, PH02Gene29933, PH02Gene32609, PH02Gene41325, PH02Gene41326
